Vesicle trafficking > exocytic trafficking > secretory vesicle trafficking
Elaeis guineensis, MapMan bin assignment (PLAZA 5.0)

Identifier: 22.5.3
Parent bin: Vesicle trafficking > exocytic trafficking
Child terms with annotated genes: Vesicle trafficking > exocytic trafficking > secretory vesicle trafficking > membrane trafficking factor (GFS9) (2); Vesicle trafficking > exocytic trafficking > secretory vesicle trafficking > ECHIDNA-YIP trafficking complex (7)

Vesicle trafficking > exocytic trafficking > secretory vesicle trafficking > membrane trafficking factor (GFS9) (2):
p5.00_sc00019_p0203, p5.00_sc00077_p0084

Vesicle trafficking > exocytic trafficking > secretory vesicle trafficking > ECHIDNA-YIP trafficking complex (7):
- p5.00_sc00018_p0262
- p5.00_sc00019_p0151
- p5.00_sc00033_p0203
- p5.00_sc00043_p0059
- p5.00_sc00080_p0089
- p5.00_sc00105_p0055
- p5.00_sc27977_p0001
